Signaling by WNT

Organism: Saccharomyces cerevisiae
Source: Reactome R-SCE-195721; GO: Wnt signaling pathway (GO:0016055)

Inferred computationally, by protein orthology, from the curated human pathway; names of forms and residue numbers follow that pathway's proteins.

Evidence (PubMed): 17230199, 19204114, 19365405, 10858654, 18710302, 22952392, 19530173, 20576942, 12967557, 19619488, 17143292, 16099039, 23256519

Part of: Signaling Pathways
Sub-pathways:
- Beta-catenin independent WNT signaling
- WNT ligand biogenesis and trafficking

Participating genes (sub-pathways included) (6): PEP8, SLT2, SMK1, SNX3, VPS29, VPS35